# Protein biosynthesis > organelle machinery > mitochondrial ribosome > mitochondrial ribosome-associated proteins > ribosome biogenesis GTPase (SIN2)

Organism: Triticum aestivum
Source: MapMan bin assignment (PLAZA 5.0)

Genes assigned to this bin (4):
LOC123119137 LOC123045635 LOC123053487 LOC123110126

Identifier: 17.7.1.3.3
Parent bin: Protein biosynthesis > organelle machinery > mitochondrial ribosome > mitochondrial ribosome-associated proteins
